One subsystem of EMBL GEMs Actinoplanes globisporus DSM 43857, a genome-scale metabolic model of Actinoplanes globisporus DSM 43857: 39 reactions and 25 genes.
The model file names no subsystems; reactions are grouped by the subsystem or pathway that their identifiers have in BiGG, VMH, KEGG or MetaCyc, so a group may be only a fragment of its pathway.

1. Acetaldehyde reversible transport
   Acetaldehyde [extracellular space] <=> Acetaldehyde [cytosol]
   Genes: none (spontaneous)

2. N-acetylneuraminate proton symport
   N-Acetylneuraminate [extracellular space] + H+ [extracellular space] => N-Acetylneuraminate [cytosol] + H+ [cytosol]
   Genes: WP_084699263.1

3. L alanine reversible transport via proton symport
   L-Alanine [extracellular space] + H+ [extracellular space] <=> L-Alanine [cytosol] + H+ [cytosol]
   Genes: WP_020516960.1

4. L arganine reversible transport via proton symport
   L-Arginine [extracellular space] + H+ [extracellular space] => L-Arginine [cytosol] + H+ [cytosol]
   Genes: WP_020518401.1 or (WP_020510524.1 and WP_020518401.1)

5. ARGtiDF
   L-Arginine [extracellular space] <=> L-Arginine [cytosol]
   Genes: WP_020518401.1

6. Butyrate transport via proton symport, reversible
   Butyrate (n-C4:0) [extracellular space] + H+ [extracellular space] <=> Butyrate (n-C4:0) [cytosol] + H+ [cytosol]

7. Benzoate transport (diffusion)
   Benzoate [extracellular space] <=> Benzoate [cytosol]
   Genes: none (spontaneous)

8. CO2 transporter via diffusion
   CO2 [extracellular space] <=> CO2 [cytosol]
   Genes: none (spontaneous)

9. CO transporter via diffusion
   Carbon monoxide [cytosol] <=> Carbon monoxide [extracellular space]

10. Deoxyadenosine transport in via proton symport
   Deoxyadenosine [extracellular space] + H+ [extracellular space] => Deoxyadenosine [cytosol] + H+ [cytosol]
   Genes: WP_040433244.1

11. D lactate transport via proton symport
   H+ [extracellular space] + D-Lactate [extracellular space] <=> H+ [cytosol] + D-Lactate [cytosol]
   Genes: WP_020517372.1

12. Ethanolamine transport via diffusion  extracellular
   Ethanolamine [extracellular space] <=> Ethanolamine [cytosol]

13. D-glucose transport in via proton symport
   D-Glucose [extracellular space] + H+ [extracellular space] => D-Glucose [cytosol] + H+ [cytosol]
   Genes: WP_020512439.1

14. Glyceraldehyde facilitated diffusion
   D-Glyceraldehyde [extracellular space] <=> D-Glyceraldehyde [cytosol]
   Genes: WP_020513923.1

15. Glycolate transport via proton symport, reversible
   Glycolate [extracellular space] + H+ [extracellular space] <=> Glycolate [cytosol] + H+ [cytosol]
   Genes: WP_020517372.1

16. Glycerol transport via channel
   Glycerol [cytosol] <=> Glycerol [extracellular space]
   Genes: WP_020513923.1

17. Glycine reversible transport via proton symport
   Glycine [extracellular space] + H+ [extracellular space] <=> Glycine [cytosol] + H+ [cytosol]
   Genes: WP_020516960.1

18. Guanosine transport in via proton symport
   Guanosine [extracellular space] + H+ [extracellular space] => Guanosine [cytosol] + H+ [cytosol]
   Genes: WP_040433244.1

19. Guanine reversible transport via proton symport
   Guanine [extracellular space] + H+ [extracellular space] => Guanine [cytosol] + H+ [cytosol]
   Genes: WP_020515320.1

20. H2O transport via diffusion
   H2O [extracellular space] <=> H2O [cytosol]
   Genes: WP_084699040.1 (can also be spontaneous)

21. H2St
   Hydrogen sulfide [extracellular space] <=> Hydrogen sulfide [cytosol]
   Genes: none (spontaneous)

22. Hypoxanthine reversible transport via proton symport
   H+ [extracellular space] + Hypoxanthine [extracellular space] => H+ [cytosol] + Hypoxanthine [cytosol]
   Genes: WP_020515320.1

23. Potassium reversible transport  via proton symport
   H+ [extracellular space] + Potassium [extracellular space] => H+ [cytosol] + Potassium [cytosol]
   Genes: WP_084698919.1

24. L lactate reversible transport via proton symport
   H+ [extracellular space] + L-Lactate [extracellular space] <=> H+ [cytosol] + L-Lactate [cytosol]
   Genes: WP_020517372.1

25. LYStiDF
   L-Lysine [extracellular space] <=> L-Lysine [cytosol]
   Genes: WP_020518401.1

26. Melibiose transport in via symport
   H+ [extracellular space] + Melibiose [extracellular space] => H+ [cytosol] + Melibiose [cytosol]
   Genes: WP_020513543.1

27. L methionine reversible transport via proton symport
   H+ [extracellular space] + L-Methionine [extracellular space] <=> H+ [cytosol] + L-Methionine [cytosol]
   Genes: WP_020516960.1

28. Sodium proton antiporter  HNA is 11
   Sodium [cytosol] + H+ [extracellular space] => H+ [cytosol] + Sodium [extracellular space]
   Genes: WP_020509648.1 or WP_020510865.1 or WP_020513393.1 or WP_020514460.1 or WP_020517322.1 or WP_020517741.1 or WP_020518412.1

29. Ammonia reversible transport
   Ammonium [extracellular space] <=> Ammonium [cytosol]
   Genes: WP_020517994.1 (can also be spontaneous)

30. NO transport (diffusion)
   Nitric oxide [extracellular space] <=> Nitric oxide [cytosol]

31. O2 transport  diffusion
   O2 [extracellular space] <=> O2 [cytosol]
   Genes: none (spontaneous)

32. Ornithine transport via diffusion
   Ornithine [extracellular space] <=> Ornithine [cytosol]
   Genes: WP_020518401.1

33. Pantothenate reversible transport via proton symport
   H+ [extracellular space] + (R)-Pantothenate [extracellular space] <=> H+ [cytosol] + (R)-Pantothenate [cytosol]
   Genes: WP_020511099.1

34. L proline reversible transport via proton symport
   H+ [extracellular space] + L-Proline [extracellular space] <=> H+ [cytosol] + L-Proline [cytosol]
   Genes: WP_020516623.1 or WP_084699263.1

35. Na+/Proline-L symporter
   Sodium [extracellular space] + L-Proline [extracellular space] => Sodium [cytosol] + L-Proline [cytosol]
   Genes: WP_020517785.1

36. Spermidine transport out via proton antiport
   Spermidine [cytosol] + H+ [extracellular space] => H+ [cytosol] + Spermidine [extracellular space]
   Genes: WP_085944376.1

37. Succinate transport via proton symport
   H+ [extracellular space] + Succinate [extracellular space] <=> H+ [cytosol] + Succinate [cytosol]
   Genes: WP_020509004.1

38. Urea transport via facilitate diffusion
   Urea [extracellular space] <=> Urea [cytosol]
   Genes: WP_020513923.1

39. Xanthosine transport in via proton symport
   H+ [extracellular space] + Xanthosine [extracellular space] <=> H+ [cytosol] + Xanthosine [cytosol]
   Genes: WP_040433244.1

Genes: WP_084699263.1, WP_020516960.1, WP_020518401.1, WP_020510524.1, WP_040433244.1, WP_020517372.1, WP_020512439.1, WP_020513923.1, WP_020515320.1, WP_084699040.1, WP_084698919.1, WP_020513543.1, WP_020509648.1, WP_020510865.1, WP_020513393.1, WP_020514460.1, WP_020517322.1, WP_020517741.1, WP_020518412.1, WP_020517994.1, WP_020511099.1, WP_020516623.1, WP_020517785.1, WP_085944376.1, WP_020509004.1

Subsystem: Transport, extracellular